Organism: Actinoplanes campanulatus. Proteins placed by automatic annotation (unreviewed entries).

Sub-pathway: AMP from IMP
Step 1 of 2: adenylosuccinate synthase (EC 6.3.4.4). Genes: purA (FHR83_007352, A0A7W5ANT9), purA (FHR83_000254, A0A7W5FBX2)
  IMP + L-aspartate + GTP = N(6)-(1,2-dicarboxyethyl)-AMP + GDP + phosphate + 2 H(+) [RHEA:15753]
Step 2 of 2: adenylosuccinate lyase (EC 4.3.2.2). Genes: FHR83_007344 (A0A7W5AP11)
  (2S)-2-[5-amino-1-(5-phospho-beta-D-ribosyl)imidazole-4-carboxamido]succinate = 5-amino-1-(5-phospho-beta-D-ribosyl)imidazole-4-carboxamide + fumarate [RHEA:23920]
  N(6)-(1,2-dicarboxyethyl)-AMP = fumarate + AMP [RHEA:16853]

Pathway: AMP biosynthesis via de novo pathway (purine metabolism) in Actinoplanes campanulatus.
